EMBL GEMs Pseudomonas benzenivorans DSM 8628: Murein Biosynthesis
Organism: Pseudomonas benzenivorans DSM 8628
12 reactions and 9 genes.
The model file names no subsystems; reactions are grouped by the subsystem or pathway that their identifiers have in BiGG, VMH, KEGG or MetaCyc, so a group may be only a fragment of its pathway.

1. Murein D,D-carboxypeptidase (murein5p3p) (periplasm), EC 3.4.16.4
   H2O + Two linked disacharide pentapeptide and tripeptide murein units (uncrosslinked, middle of chain) => D-Alanine + Two linked disacharide tetrapeptide and tripeptide murein units (uncrosslinked, middle of chain)  (periplasm)
   Genes: WP_090444827.1 or WP_090445220.1

2. Murein polymerizing transglycosylase
   2 Undecaprenyl-diphospho-N-acetylmuramoyl-(N-acetylglucosamine)-L-ala-D-glu-meso-2,6-diaminopimeloyl-D-ala-D-ala [cytosol] => 2 H+ [cytosol] + 2 Undecaprenyl diphosphate [cytosol] + Two linked disacharide pentapeptide murein units (uncrosslinked, middle of chain) [periplasm]
   Genes: WP_090440822.1 or WP_090441071.1 or WP_090448325.1 or (WP_090439924.1 and WP_090440822.1) or (WP_090439924.1 and WP_090441071.1) or (WP_090439924.1 and WP_090448325.1)

3. Murein crosslinking transpeptidase 1A:(A2pm->D-ala) (periplasm)
   Two linked disacharide pentapeptide murein units (uncrosslinked, middle of chain) => D-Alanine + Two disacharide linked murein units, pentapeptide crosslinked tetrapeptide (A2pm->D-ala) (middle of chain)  (periplasm)
   Genes: WP_090440822.1 or WP_090445207.1 or WP_090447642.1 or WP_090448325.1

4. Murein D,D-carboxypeptidase (murein5px4p) (periplasm), EC 3.4.16.4
   H2O + Two disacharide linked murein units, pentapeptide crosslinked tetrapeptide (A2pm->D-ala) (middle of chain) => D-Alanine + Two disacharide linked murein units, tetrapeptide corsslinked tetrapeptide (A2pm->D-ala) (middle of chain)  (periplasm)
   Genes: WP_090444827.1 or WP_090445220.1

5. Murein L,D-carboxypeptidase (murein5px4p) (periplasm), EC 3.4.17.13
   H2O + Two disacharide linked murein units, pentapeptide crosslinked tetrapeptide (A2pm->D-ala) (middle of chain) => D-Alanyl-D-alanine + Two disacharide linked murein units, tripeptide crosslinked tetrapeptide (A2pm->D-ala) (middle of chain)  (periplasm)

6. Murein crosslinking transpeptidase 1B:(A2pm->A2pm) (periplasm)
   Two linked disacharide pentapeptide murein units (uncrosslinked, middle of chain) => D-Alanyl-D-alanine + Two disacharide linked murein units, pentapeptide corsslinked tripeptide (A2pm->A2pm) (middle of chain)  (periplasm)
   Genes: WP_090440822.1 or WP_090448325.1

7. Murein L,D-carboxypeptidase (murein5px3p) (periplasm), EC 3.4.17.13
   H2O + Two disacharide linked murein units, pentapeptide corsslinked tripeptide (A2pm->A2pm) (middle of chain) => D-Alanyl-D-alanine + Two disacharide linked murein units, tripeptide crosslinked tripeptide (A2pm->A2pm) (middle of chain)  (periplasm)

8. Murein D,D-carboxypeptidase (murein5p5p) (periplasm), EC 3.4.16.4
   H2O + Two linked disacharide pentapeptide murein units (uncrosslinked, middle of chain) => D-Alanine + Two linked disacharide pentapeptide and tetrapeptide murein units (uncrosslinked, middle of chain)  (periplasm)
   Genes: WP_090444827.1 or WP_090445220.1

9. Murein D,D-carboxypeptidase (murein5p4p) (periplasm), EC 3.4.16.4
   H2O + Two linked disacharide pentapeptide and tetrapeptide murein units (uncrosslinked, middle of chain) => D-Alanine + Two linked disacharide tetrapeptide murein units (uncrosslinked, middle of chain)  (periplasm)
   Genes: WP_090444827.1 or WP_090445220.1

10. Murein polymerizing transglycosylase 2 (three linked units)
   Undecaprenyl-diphospho-N-acetylmuramoyl-(N-acetylglucosamine)-L-ala-D-glu-meso-2,6-diaminopimeloyl-D-ala-D-ala [cytosol] + Two linked disacharide pentapeptide murein units (uncrosslinked, middle of chain) [periplasm] => H+ [cytosol] + Undecaprenyl diphosphate [cytosol] + Three linked disacharide pentapeptide murein units (uncrosslinked, middle of chain) [periplasm]
   Genes: WP_090440822.1 or WP_090441071.1 or WP_090446742.1 or WP_090448325.1 or (WP_090439924.1 and WP_090440822.1) or (WP_090439924.1 and WP_090441071.1) or (WP_090439924.1 and WP_090448325.1)

11. Murein crosslinking transpeptidase 1A:(A2pm->D-ala) (periplasm)
   Three linked disacharide pentapeptide murein units (uncrosslinked, middle of chain) => 2 D-Alanine + Three disacharide linked murein units (pentapeptide crosslinked tetrapeptide (A2pm->D-ala) tetrapeptide corsslinked tetrapeptide (A2pm->D-ala)) (middle of chain)  (periplasm)
   Genes: WP_090440822.1 or WP_090445207.1 or WP_090447642.1 or WP_090448325.1

12. Murein D,D-carboxypeptidase (murein5px4px4p) (periplasm), EC 3.4.16.4
   H2O + Three disacharide linked murein units (pentapeptide crosslinked tetrapeptide (A2pm->D-ala) tetrapeptide corsslinked tetrapeptide (A2pm->D-ala)) (middle of chain) => D-Alanine + Three disacharide linked murein units (tetrapeptide crosslinked tetrapeptide (A2pm->D-ala) & tetrapeptide corsslinked tetrapeptide (A2pm->D-ala)) (middle of chain)  (periplasm)
   Genes: WP_090444827.1 or WP_090445220.1